Organism: Falsochrobactrum shanghaiense. Proteins placed by automatic annotation (unreviewed entries).

Sub-pathway: L-homocysteine from O-succinyl-L-homoserine
Step 1 of 1. Genes: metZ (DKP76_01220, A0A316JCT3)
  O-succinyl-L-homoserine + hydrogen sulfide = L-homocysteine + succinate [RHEA:27826]

Sub-pathway: L-homoserine from L-aspartate
Step 1 of 3: aspartate kinase (EC 2.7.2.4). Genes: DKP76_03955 (A0A316JEI0)
  L-aspartate + ATP = 4-phospho-L-aspartate + ADP [RHEA:23776]
Step 2 of 3: aspartate-semialdehyde dehydrogenase (EC 1.2.1.11). Genes: asd (DKP76_12250, A0A316J8A3)
  L-aspartate 4-semialdehyde + phosphate + NADP(+) = 4-phospho-L-aspartate + NADPH + H(+) [RHEA:24284]

Sub-pathway: L-methionine from L-homocysteine (MetH route)
Step 1 of 1: methionine synthase (EC 2.1.1.13). Genes: DKP76_01725 (A0A316JJ53)
  (6S)-5-methyl-5,6,7,8-tetrahydrofolate + L-homocysteine = (6S)-5,6,7,8-tetrahydrofolate + L-methionine [RHEA:11172]

Sub-pathway: O-acetyl-L-homoserine from L-homoserine
Step 1 of 1: homoserine O-acetyltransferase (EC 2.3.1.31). Genes: metAA (DKP76_06515, A0A316J9V1)
  L-homoserine + acetyl-CoA = O-acetyl-L-homoserine + CoA [RHEA:13701]

Not placed at a step:
Other members. Genes: DKP76_08070 (A0A316JR74)

Pathway: L-methionine biosynthesis via de novo pathway (amino-acid biosynthesis) in Falsochrobactrum shanghaiense.
